Organism: Hippea maritima DSM 10411, genome GCF_000194135.1 (Campylobacterota); 11 of 11 orthologous groups of one pathway present.

- MurA, UDP-N-acetylglucosamine enolpyruvyl transferase (COG0766; EC 2.5.1.7): HIPMA_RS01130 (WP_013681244.1, 418 aa)
  phosphoenolpyruvate + UDP-N-acetyl-alpha-D-glucosamine = UDP-N-acetyl-3-O-(1-carboxyvinyl)-alpha-D-glucosamine + phosphate
- MurB, UDP-N-acetylmuramate dehydrogenase (COG0812; 1.3.1.98): HIPMA_RS05025 (WP_013681979.1, 266 aa)
  UDP-N-acetyl-alpha-D-muramate + NADP(+) = UDP-N-acetyl-3-O-(1-carboxyvinyl)-alpha-D-glucosamine + NADPH + H(+)
- MurC, UDP-N-acetylmuramate-alanine ligase (COG0773; EC 6.3.2.8): HIPMA_RS05020 (WP_013681978.1, 460 aa)
  UDP-N-acetyl-alpha-D-muramate + L-alanine + ATP = UDP-N-acetyl-alpha-D-muramoyl-L-alanine + ADP + phosphate + H(+)
- MurD, UDP-N-acetylmuramoylalanine-D-glutamate ligase (COG0771; EC 6.3.2.9): HIPMA_RS07875 (WP_013682506.1, 435 aa)
  UDP-N-acetyl-alpha-D-muramoyl-L-alanine + D-glutamate + ATP = UDP-N-acetyl-alpha-D-muramoyl-L-alanyl-D-glutamate + ADP + phosphate + H(+)
- MurE, UDP-N-acetylmuramyl tripeptide synthase (COG0769; EC 6.3.2.13): HIPMA_RS07890 (WP_013682509.1, 459 aa)
  UDP-N-acetyl-alpha-D-muramoyl-L-alanyl-D-glutamate + meso-2,6-diaminopimelate + ATP = UDP-N-acetyl-alpha-D-muramoyl-L-alanyl-gamma-D-glutamyl-meso-2,6-diaminopimelate + ADP + phosphate + H(+)
- MurF, UDP-N-acetylmuramyl pentapeptide synthase (COG0770; EC 6.3.2.10): HIPMA_RS07885 (WP_013682508.1, 429 aa)
  UDP-N-acetyl-alpha-D-muramoyl-L-alanyl-gamma-D-glutamyl-L-lysine + D-alanyl-D-alanine + ATP = UDP-N-acetyl-alpha-D-muramoyl-L-alanyl-gamma-D-glutamyl-L-lysyl-D-alanyl-D-alanine + ADP + phosphate + H(+)
- Rfe, UDP-N-acetylmuramyl pentapeptide phosphotransferase/UDP-N-acetylglucosamine-1-phosphate transferase (COG0472; EC 2.7.8.13): HIPMA_RS07880 (WP_013682507.1, 363 aa), HIPMA_RS08885 (WP_013682680.1, 349 aa)
  UDP-N-acetyl-alpha-D-muramoyl-L-alanyl-gamma-D-glutamyl-L-lysyl-D-alanyl-D-alanine + di-trans,octa-cis-undecaprenyl phosphate = Mur2Ac(oyl-L-Ala-gamma-D-Glu-L-Lys-D-Ala-D-Ala)-di-trans,octa-cis-undecaprenyl diphosphate + UMP
- MurG, UDP-N-acetylglucosamine:LPS N-acetylglucosamine transferase (COG0707; EC 2.4.1.227): HIPMA_RS05175 (WP_013682009.1, 346 aa)
  Mur2Ac(oyl-L-Ala-gamma-D-Glu-L-Lys-D-Ala-D-Ala)-di-trans,octa-cis-undecaprenyl diphosphate + UDP-N-acetyl-alpha-D-glucosamine = beta-D-GlcNAc-(1->4)-Mur2Ac(oyl-L-Ala-gamma-D-Glu-L-Lys-D-Ala-D-Ala)-di-trans,octa-cis-undecaprenyl diphosphate + UDP + H(+)
- MurI, Glutamate racemase (COG0796; EC 5.1.1.3): HIPMA_RS07860 (WP_218915348.1, 249 aa)
  L-glutamate = D-glutamate
- DdlA, D-alanine-D-alanine ligase (COG1181; EC 6.3.2.4): HIPMA_RS04745 (WP_013681929.1, 661 aa), HIPMA_RS05030 (WP_013681980.1, 294 aa)
  2 D-alanine + ATP = D-alanyl-D-alanine + ADP + phosphate + H(+)
- Alr, Alanine racemase (COG0787; EC 5.1.1.1): HIPMA_RS08140 (WP_013682557.1, 373 aa)
  L-alanine = D-alanine

Pathway or system: Mureine biosynthesis.
